Organism: Actinomadura citrea. Proteins placed by automatic annotation (unreviewed entries).

Sub-pathway: L-homoserine from L-aspartate
Step 1 of 3: aspartate kinase (EC 2.7.2.4). Genes: BJ999_000028 (A0A7Y9G4C2)
  L-aspartate + ATP = 4-phospho-L-aspartate + ADP [RHEA:23776]
Step 2 of 3: aspartate-semialdehyde dehydrogenase (EC 1.2.1.11). Genes: asd (BJ999_000848, A0A7Y9K9C8)
  L-aspartate 4-semialdehyde + phosphate + NADP(+) = 4-phospho-L-aspartate + NADPH + H(+) [RHEA:24284]
Step 3 of 3: homoserine dehydrogenase (EC 1.1.1.3). Genes: BJ999_007094 (A0A7Y9GHU1)
  L-homoserine + NAD(+) = L-aspartate 4-semialdehyde + NADH + H(+) [RHEA:15757]
  L-homoserine + NADP(+) = L-aspartate 4-semialdehyde + NADPH + H(+) [RHEA:15761]

Sub-pathway: L-methionine from L-homocysteine (MetE route)
Step 1 of 1: 5-methyltetrahydropteroyltriglutamate--homocysteine S-methyltransferase (EC 2.1.1.14). Genes: metE (BJ999_003412, A0A7Y9KD89)
  5-methyltetrahydropteroyltri-L-glutamate + L-homocysteine = tetrahydropteroyltri-L-glutamate + L-methionine [RHEA:21196]

Sub-pathway: L-methionine from L-homocysteine (MetH route)
Step 1 of 1: methionine synthase (EC 2.1.1.13). Genes: BJ999_006710 (A0A7Y9GH63)
  (6S)-5-methyl-5,6,7,8-tetrahydrofolate + L-homocysteine = (6S)-5,6,7,8-tetrahydrofolate + L-methionine [RHEA:11172]

Pathway: L-methionine biosynthesis via de novo pathway (amino-acid biosynthesis) in Actinomadura citrea.
